Gut microbiome atlas model msp_0049: Arginine and proline metabolism
Organism: unclassified Lachnoclostridium (metagenomic species pangenome msp_0049)
36 reactions.
The model file names no subsystems; reactions are grouped by the subsystem or pathway that their identifiers have in BiGG, VMH, KEGG or MetaCyc, so a group may be only a fragment of its pathway.

1. L-Arginine carboxy-lyase (rxn00405), EC 4.1.1.19
   L-Arginine + H+ -> CO2 + Agmatine  (cytosol)

2. Agmatine amidinohydrolase (rxn00858), EC 3.5.3.11
   H2O + Agmatine -> Urea + Putrescine  (cytosol)

3. Urea:carbon-dioxide ligase (ADP-forming) (rxn00560), EC 6.3.4.6
   ATP + Urea + H2CO3 -> ADP + Phosphate + H+ + Allophanate  (cytosol)

4. Acetyl-CoA:alkane-alpha,omega-diamine N-acetyltransferase (rxn00855), EC 2.3.1.57
   Acetyl-CoA + Putrescine -> CoA + H+ + N-Acetylputrescine  (cytosol)

5. putrescine:pyruvate aminotransferase (rxn14077), EC 2.6.1.-
   Pyruvate + Putrescine <-> L-Alanine + 4-Aminobutanal  (cytosol)

6. 4-Aminobutyraldehyde:NAD+ oxidoreductase (rxn01459), EC 1.2.1.3
   H2O + NADP + 4-Aminobutanal -> NADPH + 2 H+ + GABA  (cytosol)

7. 4-aminobutanal:NAD+ 1-oxidoreductase (rxn01851), EC 1.2.1.19, 1.2.1.3
   H2O + NAD + 4-Aminobutanal -> NADH + 2 H+ + GABA  (cytosol)

8. N2-Acetyl-L-ornithine amidohydrolase (rxn00469), EC 3.5.1.14, 3.5.1.16
   H2O + N-Acetylornithine -> Acetate + Ornithine  (cytosol)

9. L-Ornithine carboxy-lyase (rxn00470), EC 4.1.1.17
   Ornithine + H+ -> CO2 + Putrescine  (cytosol)

10. L-Ornithine ammonia-lyase(cyclizing) (rxn00471), EC 4.3.1.12
   Ornithine -> NH3 + H+ + L-Proline  (cytosol)

11. L-Proline:NAD+ 5-oxidoreductase (rxn00929), EC 1.5.1.2
   NAD + L-Proline <-> NADH + H+ + 1-Pyrroline-5-carboxylate  (cytosol)

12. L-Proline:NADP+ 5-oxidoreductase (rxn00931), EC 1.5.1.2
   NADP + L-Proline <-> NADPH + H+ + 1-Pyrroline-5-carboxylate  (cytosol)

13. L-Proline racemase (rxn00933), EC 5.1.1.4
   L-Proline <-> D-Proline  (cytosol)

14. D-Proline:oxygen oxidoreductase (deaminating) (rxn02071), EC 1.4.3.3
   O2 + D-Proline -> H2O2 + 1-Pyrroline-2-carboxylate  (cytosol)

15. Carbamoyl-phosphate:L-ornithine carbamoyltransferase (rxn01019), EC 2.1.3.3
   Ornithine + Carbamoylphosphate -> Phosphate + 2 H+ + Citrulline  (cytosol)

16. N2-Acetyl-L-ornithine:L-glutamate N-acetyltransferase (rxn01636), EC 2.3.1.35
   L-Glutamate + N-Acetylornithine <-> Ornithine + N-Acetyl-L-glutamate  (cytosol)

17. ATP:N-acetyl-L-glutamate 5-phosphotransferase (rxn01917), EC 2.7.2.8
   ATP + H+ + N-Acetyl-L-glutamate <-> ADP + n-acetylglutamyl-phosphate  (cytosol)

18. N-Acetyl-L-glutamate-5-semialdehyde:NADP+ 5-oxidoreductase (rxn02465), EC 1.2.1.38
   NADP + Phosphate + 2-Acetamido-5-oxopentanoate <-> NADPH + n-acetylglutamyl-phosphate  (cytosol)

19. N-Carbamoylputrescine amidohydrolase (rxn00853), EC 3.5.1.53
   H2O + 2 H+ + N-Carbamoylputrescine -> CO2 + NH3 + Putrescine  (cytosol)

20. Creatinine amidohydrolase (rxn01374), EC 3.5.2.10
   H2O + Creatinine -> Creatine  (cytosol)

21. N2-Acetyl-L-ornithine:2-oxoglutarate aminotransferase (rxn01637), EC 2.6.1.11
   2-Oxoglutarate + N-Acetylornithine <-> L-Glutamate + 2-Acetamido-5-oxopentanoate  (cytosol)

22. ATP:L-glutamate 5-phosphotransferase (rxn00179), EC 2.7.2.11
   ATP + L-Glutamate + H+ <-> ADP + L-Glutamyl 5-phosphate  (cytosol)

23. L-Glutamate-5-semialdehyde:NADP+ 5-oxidoreductase (phosphorylationg) (rxn02373), EC 1.2.1.41
   NADP + Phosphate + L-Glutamate5-semialdehyde <-> NADPH + L-Glutamyl 5-phosphate  (cytosol)

24. Acetyl-CoA:L-glutamate N-acetyltransferase (rxn00192), EC 2.3.1.1
   Acetyl-CoA + L-Glutamate -> CoA + H+ + N-Acetyl-L-glutamate  (cytosol)

25. 4-Guanidinobutanamide amidohydrolase (rxn02275), EC 3.5.1.4
   H2O + 4-Guanidinobutanamide -> NH3 + 4-Guanidinobutanoate  (cytosol)

26. N-Methylimidazolidine-2,4-dione amidohydrolase (ATP-hydrolysing) (rxn02281), EC 3.5.2.14
   2 H2O + ATP + N-Methylhydantoin -> ADP + Phosphate + 2 H+ + N-Carbamoylsarcosine  (cytosol)

27. N-Carbamoylsarcosine amidohydrolase (rxn01140), EC 3.5.1.59
   H2O + 2 H+ + N-Carbamoylsarcosine <-> CO2 + NH3 + Sarcosine  (cytosol)

28. trans-4-Hydroxy-L-proline:NAD+ 5-oxidoreductase (rxn02356), EC 1.5.1.2, 1.5.1.12
   NAD + trans-4-Hydroxy-L-proline <-> NADH + H+ + 3-Hydroxy-L-1-pyrroline-5-carboxylate  (cytosol)

29. trans-4-Hydroxy-L-proline:NADP+ 5-oxidoreductase (rxn02358), EC 1.5.1.2, 1.5.1.12
   NADP + trans-4-Hydroxy-L-proline <-> NADPH + H+ + 3-Hydroxy-L-1-pyrroline-5-carboxylate  (cytosol)

30. cis-4-Hydroxy-D-proline:oxygen oxidoreductase (deaminating) (rxn02946), EC 1.4.3.3
   O2 + cis-4-Hydroxy-D-proline -> H2O2 + 1-Pyrroline-4-hydroxy-2-carboxylate  (cytosol)

31. trans-L-3-Hydroxyproline hydro-lyase (rxn03037), EC 4.2.1.77
   trans-L-3-Hydroxyproline -> H2O + 1-Pyrroline-2-carboxylate  (cytosol)

32. N4-Acetylaminobutanal:NAD+ oxidoreductase (rxn03423), EC 1.2.1.3
   H2O + NAD + N4-Acetylaminobutanal -> NADH + 2 H+ + 4-Acetamidobutanoate  (cytosol)

33. D-Aspartate:2-oxoglutarate aminotransferase (rxn03426), EC 2.6.1.21
   D-Aspartate + 4-Hydroxy-2-oxoglutarate <-> Oxaloacetate + 4-Hydroxy-L-glutamate  (cytosol)

34. carbamoyl-phosphate:N2-acetyl-L-ornithine carbamoyltransferase (rxn05012), EC 2.1.3.9
   Carbamoylphosphate + N-Acetylornithine -> Phosphate + 2 H+ + N-Acetyl-L-citrulline  (cytosol)

35. rxn05124, EC 1.4.3.-
   H2O + O2 + gamma-L-Glutamylputrescine -> NH3 + H2O2 + gamma-glutamyl-gamma-butyraldehyde  (cytosol)

36. carbamoyl-phosphate:N2-succinyl-L-ornithine carbamoyltransferase (rxn14372), EC 2.1.3.11
   Carbamoylphosphate + N2-Succinyl-L-ornithine <-> Phosphate + N-Succinyl-L-citrulline  (cytosol)